# Basal transcription factors - Balaenoptera acutorostrata scammoni (minke whale)
KEGG pathway bacu03022
Organism: Balaenoptera acutorostrata scammoni (minke whale) (Eukaryotes > Animals > Mammals > Artiodactyla)
The steps and any description are KEGG's general ones. This genome's genes are matched to them by orthology.
Class: Genetic Information Processing > Transcription

## Genes
  CDK7 (103005156): cyclin dependent kinase 7 [K02202; EC 2.7.11.22, 2.7.11.23]
  TBPL2 (102998040): TATA-box binding protein like 2 [K03120]
  TBP (103014400): TATA-box binding protein [K03120]
  TBPL1 (103015815): TATA-box binding protein like 1 [K03120]
  GTF2I (102997904): general transcription factor IIi [K03121]
  GTF2A1 (103008584): transcription initiation factor TFIIA large subunit [K03122]
  GTF2A1L (103019611): transcription initiation factor TFIIA large subunit [K03122]
  GTF2A2 (103013935): transcription initiation factor TFIIA small subunit [K03123]
  GTF2B (103003104): general transcription factor IIB [K03124]
  TAF1 (103020334): TATA-box binding protein associated factor 1 [K03125; EC 2.3.1.48, 2.7.11.1]
  TAF12 (103004276): TATA-box binding protein associated factor 12 [K03126]
  TAF13 (103014696): transcription initiation factor TFIID subunit 13 [K03127]
  TAF2 (102999314): TATA-box binding protein associated factor 2 [K03128]
  TAF4 (103011663): TATA-box binding protein associated factor 4 [K03129]
  TAF4B (103020397): TATA-box binding protein associated factor 4b [K03129]
  TAF5L (102998997): TATA-box binding protein associated factor 5 like [K03130]
  TAF5 (103005382): TATA-box binding protein associated factor 5 [K03130]
  TMEM179B (102998317): TATA-box binding protein associated factor 6 like [K03131]
  TAF6 (103020259): TATA-box binding protein associated factor 6 [K03131]
  103004651: transcription initiation factor TFIID subunit 7-like [K03132]
  TAF7L (103008064): TATA-box binding protein associated factor 7 like [K03132]
  TAF7 (103010655): TATA-box binding protein associated factor 7 [K03132]
  TAF9B (102997705): TATA-box binding protein associated factor 9b [K03133]
  TAF10 (103010552): TATA-box binding protein associated factor 10 [K03134]
  TAF11 (103018396): transcription initiation factor TFIID subunit 11 [K03135]
  GTF2E1 (103019671): transcription initiation factor TFIIE subunit alpha [K03136]
  GTF2E2 (102999064): transcription initiation factor TFIIE subunit beta [K03137]
  GTF2F1 (102999949): transcription initiation factor TFIIF subunit alpha [K03138]
  103001310: transcription initiation factor TFIIF subunit beta [K03139; EC 5.6.2.-]
  GTF2F2 (103006608): transcription initiation factor TFIIF subunit beta [K03139; EC 5.6.2.-]
  GTF2H1 (103020099): general transcription factor IIH subunit 1 [K03141]
  GTF2H2 (103000259): general transcription factor IIH subunit 2 [K03142]
  102999331: general transcription factor IIH subunit 3-like [K03143]
  GTF2H3 (103001615): general transcription factor IIH subunit 3 [K03143]
  GTF2H4 (103011804): general transcription factor IIH subunit 4 [K03144]
  CCNH (103012950): cyclin H [K06634]
  MNAT1 (103006353): MNAT1, CDK activating kinase assembly factor [K10842]
  ERCC3 (103017453): ERCC excision repair 3, TFIIH core complex helicase subunit [K10843; EC 5.6.2.4]
  ERCC2 (103008777): ERCC excision repair 2, TFIIH core complex helicase subunit [K10844; EC 5.6.2.3]
  GTF2H5 (103012905): general transcription factor IIH subunit 5 [K10845]
  TAF9 (103004119): transcription initiation factor TFIID subunit 9 [K14535]
  TAF8 (102997688): transcription initiation factor TFIID subunit 8 [K14649]
  TAF3 (103018973): transcription initiation factor TFIID subunit 3 [K14650]
  TAF15 (102999680): TATA-box binding protein associated factor 15 [K14651]
